Menaquinone biosynthesis in Sutcliffiella cohnii

Class: Quinol/quinone metabolism. Proteins placed by automatic annotation (unreviewed entries).

Sub-pathway: menaquinol from 1,4-dihydroxy-2-naphthoate
Step 1 of 2: 1,4-dihydroxy-2-naphthoate polyprenyltransferase (EC 2.5.1.74). Genes: menA (BC6307_17630, A0A223KUE3)
  an all-trans-polyprenyl diphosphate + 1,4-dihydroxy-2-naphthoate + H(+) = a 2-demethylmenaquinol + CO2 + diphosphate [RHEA:26478]
Step 2 of 2: demethylmenaquinone methyltransferase (EC 2.1.1.163). Genes: menG (BC6307_13635, A0A223KSG4)
  a 2-demethylmenaquinol + S-adenosyl-L-methionine = a menaquinol + S-adenosyl-L-homocysteine + H(+) [RHEA:42640]

Not placed at a step:
Member: o-succinylbenzoate synthase (EC 4.2.1.113). Genes: menC (BC6307_00325, A0A223KKD7), menC (BC6307_06310, A0A223KN65)
  (1R,6R)-6-hydroxy-2-succinyl-cyclohexa-2,4-diene-1-carboxylate = 2-succinylbenzoate + H2O [RHEA:10196]
Member: o-succinylbenzoate--CoA ligase (EC 6.2.1.26). Genes: menE (BC6307_17605, A0A223KU08)
  2-succinylbenzoate + ATP + CoA = 2-succinylbenzoyl-CoA + AMP + diphosphate [RHEA:17009]
Member: isochorismate synthase (EC 5.4.4.2). Genes: menF (BC6307_17625, A0A223KUH2)
  chorismate = isochorismate [RHEA:18985]
Member: 2-succinyl-5-enolpyruvyl-6-hydroxy-3-cyclohexene-1-carboxylic-acid synthase (EC 2.2.1.9). Genes: menD (BC6307_17620, A0A223KU02)
  isochorismate + 2-oxoglutarate + H(+) = 5-enolpyruvoyl-6-hydroxy-2-succinyl-cyclohex-3-ene-1-carboxylate + CO2 [RHEA:25593]
Member: 2-succinyl-6-hydroxy-2,4-cyclohexadiene-1-carboxylate synthase (EC 4.2.99.20). Genes: menH (BC6307_17615, A0A223KU00)
  5-enolpyruvoyl-6-hydroxy-2-succinyl-cyclohex-3-ene-1-carboxylate = (1R,6R)-6-hydroxy-2-succinyl-cyclohexa-2,4-diene-1-carboxylate + pyruvate [RHEA:25597]
Member: 1,4-dihydroxy-2-naphthoyl-CoA synthase (EC 4.1.3.36). Genes: menB (BC6307_17610, A0A223KU17)
  2-succinylbenzoyl-CoA + H(+) = 1,4-dihydroxy-2-naphthoyl-CoA + H2O [RHEA:26562]
